EIF5A hypusination in Lachancea lanzarotensis

Class: Protein modification. Proteins placed by automatic annotation (unreviewed entries).

Member: deoxyhypusine monooxygenase (EC 1.14.99.29). Genes: LIA1 (LALA0_S07e03620g, A0A0C7NC45)
  [eIF5A protein]-deoxyhypusine + AH2 + O2 = [eIF5A protein]-hypusine + A + H2O [RHEA:14101]
